Pathway: Amyotrophic lateral sclerosis - Mirounga leonina (Southern elephant seal) (part 2 of 2)
KEGG pathway mlx05014
Organism: Mirounga leonina (Southern elephant seal) (Eukaryotes > Animals > Mammals > Carnivora)
Derived from the reference map by orthology, which does not show that the pathway is active here.

Genes
- 118004320: NADH dehydrogenase (ubiquinone) 1 alpha subcomplex subunit 4 [K03948]
- COXFA4L2 (118008679): NADH dehydrogenase [ubiquinone] 1 alpha subcomplex subunit 4-like 2 [K03948]
- 118011073: NADH dehydrogenase (ubiquinone) 1 alpha subcomplex subunit 4 [K03948]
- 118013652: NADH dehydrogenase (ubiquinone) 1 alpha subcomplex subunit 4 [K03948]
- 118013723: NADH dehydrogenase (ubiquinone) 1 alpha subcomplex subunit 4 [K03948]
- 118017566: NADH dehydrogenase (ubiquinone) 1 alpha subcomplex subunit 4 [K03948]
- 118019915: NADH dehydrogenase (ubiquinone) 1 alpha subcomplex subunit 4 [K03948]
- COXFA4 (118020809): cytochrome c oxidase subunit NDUFA4 [K03948]
- 118021900: NADH dehydrogenase (ubiquinone) 1 alpha subcomplex subunit 4 [K03948]
- 118025972: NADH dehydrogenase (ubiquinone) 1 alpha subcomplex subunit 4 [K03948]
- 118000958: NADH dehydrogenase (ubiquinone) 1 alpha subcomplex subunit 5 [K03949]
- NDUFA5 (118021036): NADH dehydrogenase [ubiquinone] 1 alpha subcomplex subunit 5 isoform X1 [K03949]
- NDUFA6 (117998612): NADH dehydrogenase [ubiquinone] 1 alpha subcomplex subunit 6 [K03950]
- NDUFA7 (118005969): NADH dehydrogenase [ubiquinone] 1 alpha subcomplex subunit 7 [K03951]
- 118009157: NADH dehydrogenase (ubiquinone) 1 alpha subcomplex subunit 8 [K03952]
- 118016476: NADH dehydrogenase (ubiquinone) 1 alpha subcomplex subunit 8 [K03952]
- NDUFA8 (118017734): NADH dehydrogenase [ubiquinone] 1 alpha subcomplex subunit 8 isoform X1 [K03952]
- NDUFA9 (118025758): NADH dehydrogenase [ubiquinone] 1 alpha subcomplex subunit 9, mitochondrial [K03953]
- NDUFA10 (118011878): NADH dehydrogenase [ubiquinone] 1 alpha subcomplex subunit 10, mitochondrial isoform X1 [K03954]
- NDUFAB1 (117999128): acyl carrier protein, mitochondrial [K03955]
- NDUFA11 (118005738): NADH dehydrogenase [ubiquinone] 1 alpha subcomplex subunit 11 [K03956]
- NDUFB1 (118002675): NADH dehydrogenase [ubiquinone] 1 beta subcomplex subunit 1 [K03957]
- 118009264: NADH dehydrogenase (ubiquinone) 1 beta subcomplex subunit 1 [K03957]
- 118025455: NADH dehydrogenase (ubiquinone) 1 beta subcomplex subunit 1 [K03957]
- NDUFB2 (118021161): NADH dehydrogenase [ubiquinone] 1 beta subcomplex subunit 2, mitochondrial [K03958]
- NDUFB3 (118012157): NADH dehydrogenase [ubiquinone] 1 beta subcomplex subunit 3 [K03959]
- NDUFB4 (118007053): NADH dehydrogenase [ubiquinone] 1 beta subcomplex subunit 4 [K03960]
- NDUFB5 (118006688): NADH dehydrogenase [ubiquinone] 1 beta subcomplex subunit 5, mitochondrial [K03961]
- NDUFB6 (118018036): NADH dehydrogenase [ubiquinone] 1 beta subcomplex subunit 6 isoform X1 [K03962]
- NDUFB7 (118005924): NADH dehydrogenase [ubiquinone] 1 beta subcomplex subunit 7 [K03963]
- NDUFB8 (118025000): NADH dehydrogenase [ubiquinone] 1 beta subcomplex subunit 8, mitochondrial isoform X1 [K03964]
- NDUFB9 (118015199): NADH dehydrogenase [ubiquinone] 1 beta subcomplex subunit 9 [K03965]
- 118026254: NADH dehydrogenase (ubiquinone) 1 beta subcomplex subunit 9 [K03965]
- NDUFB10 (118021712): NADH dehydrogenase [ubiquinone] 1 beta subcomplex subunit 10 [K03966]
- 118008977: NADH dehydrogenase (ubiquinone) 1 subunit C1 [K03967]
- NDUFC1 (118022312): NADH dehydrogenase [ubiquinone] 1 subunit C1, mitochondrial [K03967]
- 118023788: NADH dehydrogenase (ubiquinone) 1 subunit C1 [K03967]
- NDUFC2 (118004305): NADH dehydrogenase [ubiquinone] 1 subunit C2 [K03968]
- PPP3CB (118021556): serine/threonine-protein phosphatase 2B catalytic subunit beta isoform isoform X1 [K04348; EC 3.1.3.16]
- PPP3CC (118022080): serine/threonine-protein phosphatase 2B catalytic subunit gamma isoform isoform X1 [K04348; EC 3.1.3.16]
- PPP3CA (118027044): serine/threonine-protein phosphatase 2B catalytic subunit alpha isoform isoform X1 [K04348; EC 3.1.3.16]
- ATF4 (117998657): cyclic AMP-dependent transcription factor ATF-4 [K04374]
- RAC1 (117999338): ras-related C3 botulinum toxin substrate 1 isoform X1 [K04392]
- 118018155: LOW QUALITY PROTEIN: ras-related C3 botulinum toxin substrate 1-like [K04392]
- CASP9 (118019979): caspase-9 isoform X1 [K04399; EC 3.4.22.62]
- MAP3K5 (118000829): mitogen-activated protein kinase kinase kinase 5 [K04426; EC 2.7.11.25]
- MAP2K3 (118000167): dual specificity mitogen-activated protein kinase kinase 3 [K04432; EC 2.7.12.2]
- MAP2K6 (118024329): dual specificity mitogen-activated protein kinase kinase 6 isoform X1 [K04433; EC 2.7.12.2]
- MAPK11 (117997742): mitogen-activated protein kinase 11 isoform X1 [K04441; EC 2.7.11.24]
- MAPK12 (117997743): mitogen-activated protein kinase 12 [K04441; EC 2.7.11.24]
- MAPK13 (118001095): mitogen-activated protein kinase 13 [K04441; EC 2.7.11.24]
- MAPK14 (118001265): mitogen-activated protein kinase 14 isoform X1 [K04441; EC 2.7.11.24]
- TP53 (118000034): cellular tumor antigen p53 [K04451]
- DDIT3 (118008672): DNA damage-inducible transcript 3 protein [K04452]
- UBQLN2 (118001448): ubiquilin-2 [K04523]
- UBQLN3 (118004154): ubiquilin-3 [K04523]
- UBQLN4 (118013898): ubiquilin-4 isoform X1 [K04523]
- UBQLN1 (118023307): ubiquilin-1 isoform X1 [K04523]
- 118001822: E3 ubiquitin-protein ligase parkin isoform X1 [K04556; EC 2.3.2.31]
- 118001946: E3 ubiquitin-protein ligase parkin-like isoform X1 [K04556; EC 2.3.2.31]
- SOD1 (118018817): superoxide dismutase [Cu-Zn] [K04565; EC 1.15.1.1]
- CCS (118016103): copper chaperone for superoxide dismutase [K04569]
- BCL2L1 (118011353): bcl-2-like protein 1 [K04570]
- NEFL (118022378): neurofilament light polypeptide [K04572]
- NEFM (118022377): neurofilament medium polypeptide [K04573]
- NEFH (118018699): LOW QUALITY PROTEIN: neurofilament heavy polypeptide [K04574]
- ALS2 (118012145): alsin isoform X1 [K04575]
- HAP1 (118024886): huntingtin-associated protein 1 [K04647]
- DCTN1 (118007958): dynactin subunit 1 isoform X1 [K04648]
- BID (118025823): BH3-interacting domain death agonist isoform X1 [K04726]
- 118013166: caspase-12-like [K04741; EC 3.4.22.-]
- ITPR3 (118001326): inositol 1,4,5-trisphosphate receptor type 3 isoform X1 [K04960]
- ERBB4 (118012082): receptor tyrosine-protein kinase erbB-4 [K05085; EC 2.7.10.1]
- TNFRSF1B (118019994): tumor necrosis factor receptor superfamily member 1B isoform X1 [K05141]
- GRIA1 (118015797): glutamate receptor 1 isoform X1 [K05197]
- GRIA2 (118022427): glutamate receptor 2 isoform X1 [K05198]
- GRIN1 (118018172): glutamate receptor ionotropic, NMDA 1 isoform X1 [K05208]
- GRIN2A (118021822): glutamate receptor ionotropic, NMDA 2A [K05209]
- GRIN2B (118025638): glutamate receptor ionotropic, NMDA 2B [K05210]
- GRIN2C (118024295): glutamate receptor ionotropic, NMDA 2C [K05211]
- GRIN2D (117997961): glutamate receptor ionotropic, NMDA 2D [K05212]
- TBK1 (118008624): serine/threonine-protein kinase TBK1 isoform X1 [K05410; EC 2.7.11.10]
- NRG1 (118009985): neuregulin 1 [K05455]
- NRG2 (118016707): neuregulin 2 [K05456]
- NRG3 (118022346): neuregulin 3 [K05457]
- NRG4 (118002930): neuregulin 4 [K05458]
- SLC1A2 (118015762): excitatory amino acid transporter 2 [K05613]
- PINK1 (118019925): serine/threonine-protein kinase PINK1, mitochondrial isoform X1 [K05688; EC 2.7.11.1]
- ACTB (117999316): actin, cytoplasmic 1 [K05692]
- ACTG1 (118024176): actin, cytoplasmic 2 [K05692]
- PFN1 (117999955): profilin-1 [K05759]
- PFN2 (118005144): profilin-2 isoform X1 [K05759]
- PFN4 (118007403): profilin-4 [K05759]
- 118009957: profilin-2-like [K05759]
- PFN3 (118015790): profilin-3 [K05759]
- 118004524: voltage-dependent anion channel protein 1 [K05862]
- VDAC1 (118016634): voltage-dependent anion-selective channel protein 1 [K05862]
- PPP3R1 (118008037): calcineurin subunit B type 1 [K06268]
- PPP3R2 (118017875): calcineurin subunit B type 2 [K06268]
- ADRM1 (118024030): proteasomal ubiquitin receptor ADRM1 isoform X1 [K06691]
- PSMD9 (118018432): 26S proteasome non-ATPase regulatory subunit 9 [K06693]
- MTOR (118020008): serine/threonine-protein kinase mTOR isoform X1 [K07203; EC 2.7.11.1]
- 117999803: tubulin alpha-3 chain-like [K07374]
- 117999807: tubulin alpha-3 chain [K07374]
- 118008882: tubulin alpha-1B chain [K07374]
- 118008883: tubulin alpha-1A chain [K07374]
- TUBA1C (118008885): tubulin alpha-1C chain [K07374]
- 118012024: tubulin alpha-4A chain [K07374]
- 118014190: tubulin alpha-8 chain-like [K07374]
- TUBAL3 (118021622): tubulin alpha chain-like 3 [K07374]
- TUBA8 (118025829): tubulin alpha-8 chain isoform X1 [K07374]
- TUBB4A (118005105): tubulin beta-4A chain [K07375]
- TUBB6 (118016456): tubulin beta-6 chain [K07375]
- TUBB4B (118017483): tubulin beta-4B chain [K07375]
- 118023396: tubulin beta-3 chain [K07375]
- TUBB1 (118024014): tubulin beta-1 chain [K07375]
- TUBB (118027362): tubulin beta chain [K07375]
- 118027399: tubulin beta-2A chain-like [K07375]
- TUBB2B (118027402): tubulin beta-2B chain [K07375]
- PRPH (118008881): peripherin isoform X1 [K07607]
- RAB1A (118008050): ras-related protein Rab-1A [K07874]
- RAB5A (118003146): ras-related protein Rab-5A [K07887]
- RAB8A (118005026): ras-related protein Rab-8A [K07901]
- RAB39B (118014315): ras-related protein Rab-39B [K07925]
- ULK2 (118000121): serine/threonine-protein kinase ULK2 [K08269; EC 2.7.11.1]
- ATG13 (118015814): autophagy-related protein 13 isoform X1 [K08331]
- PIK3R4 (118003487): phosphoinositide 3-kinase regulatory subunit 4 isoform X1 [K08333; EC 2.7.11.1]
- BECN2 (118014586): LOW QUALITY PROTEIN: beclin-2 [K08334]
- BECN1 (118024937): beclin-1 isoform X1 [K08334]
- 118012283: cytochrome c [K08738]
- 118019630: cytochrome c [K08738]
- 118020883: cytochrome c [K08738]
- ERN1 (118024372): serine/threonine-protein kinase/endoribonuclease IRE1 isoform X1 [K08852; EC 2.7.11.1, 3.1.26.-]
- EIF2AK3 (118007879): eukaryotic translation initiation factor 2-alpha kinase 3 isoform X1 [K08860; EC 2.7.11.1]
- XBP1 (118018617): LOW QUALITY PROTEIN: X-box-binding protein 1 [K09027]
- ATF6 (118014029): cyclic AMP-dependent transcription factor ATF-6 alpha [K09054]
- TPR (118014404): nucleoprotein TPR isoform X1 [K09291]
- HSPA5 (118017681): endoplasmic reticulum chaperone BiP [K09490; EC 5.6.1.10]
- KIF5B (117998425): kinesin-1 heavy chain isoform X1 [K10396; EC 5.6.1.3]
- KIF5A (118008426): kinesin heavy chain [K10396; EC 5.6.1.3]
- KIF5C (118012462): kinesin heavy chain [K10396; EC 5.6.1.3]
- KLC3 (117998137): kinesin light chain 3 [K10407]
- KLC4 (118001187): kinesin light chain 4 isoform X1 [K10407]
- KLC1 (118002576): kinesin light chain 1 isoform X1 [K10407]
- KLC2 (118016083): kinesin light chain 2 [K10407]
- DNAH3 (117999170): dynein heavy chain 3, axonemal [K10408]
- DNAH2 (118000035): dynein heavy chain 2, axonemal [K10408]
- DNAH9 (118000080): dynein heavy chain 9, axonemal [K10408]
- DNAH8 (118001218): dynein heavy chain 8, axonemal [K10408]
- DNAH12 (118004905): dynein heavy chain 12, axonemal [K10408]
- DNAH1 (118005003): dynein heavy chain 1, axonemal [K10408]
- DNAH5 (118006201): dynein heavy chain 5, axonemal [K10408]
- DNAH6 (118007925): dynein heavy chain 6, axonemal [K10408]
- DNAH7 (118012659): dynein heavy chain 7, axonemal [K10408]
- DNAH14 (118012873): dynein heavy chain 14, axonemal [K10408]
- DNAH10 (118018313): dynein heavy chain 10, axonemal [K10408]
- DNAH11 (118021291): dynein heavy chain 11, axonemal [K10408]
- DNAH17 (118024210): dynein heavy chain 17, axonemal [K10408]
- DNAI1 (118018151): dynein intermediate chain 1, axonemal [K10409]
- DNALI1 (118019673): axonemal dynein light intermediate polypeptide 1 [K10410]
- DNAL1 (118002036): dynein light chain 1, axonemal isoform X1 [K10411]
- DNAL4 (117998668): dynein light chain 4, axonemal [K10412]
- DCTN2 (118008671): dynactin subunit 2 isoform X1 [K10424]
- DCTN3 (118018001): dynactin subunit 3 isoform X1 [K10425]
- 118006697: dynactin subunit 4 [K10426]
- DCTN4 (118006818): dynactin subunit 4 [K10426]
- DCTN5 (117999127): dynactin subunit 5 [K10427]
- DCTN6 (118009998): dynactin subunit 6 [K10428]
- 118011081: microtubule-associated proteins 1A/1B light chain 3B-like [K10435]
- MAP1LC3A (118011399): microtubule-associated proteins 1A/1B light chain 3A [K10435]
- MAP1LC3C (118014550): microtubule-associated proteins 1A/1B light chain 3C [K10435]
- MAP1LC3B (118023484): microtubule-associated proteins 1A/1B light chain 3B [K10435]
- SETX (118017567): ATP-dependent RNA/DNA helicase, senataxin [K10706; EC 5.6.2.5, 5.6.2.3]
- VAPB (118024081): vesicle-associated membrane protein-associated protein B/C [K10707]
- SEM1 (118001023): 26S proteasome complex subunit SEM1 [K10881]
- DNAI2 (118024310): dynein intermediate chain 2, axonemal isoform X1 [K11143]
- NDUFB11 (118009645): NADH dehydrogenase [ubiquinone] 1 beta subcomplex subunit 11, mitochondrial [K11351]
- 117997521: NADH dehydrogenase (ubiquinone) 1 alpha subcomplex subunit 12 [K11352]
- NDUFA12 (117998878): NADH dehydrogenase [ubiquinone] 1 alpha subcomplex subunit 12 [K11352]
- NDUFA13 (118005260): NADH dehydrogenase [ubiquinone] 1 alpha subcomplex subunit 13 [K11353]
- HDAC6 (118010082): histone deacetylase 6 [K11407; EC 3.5.1.98]
- TOMM40 (117998117): mitochondrial import receptor subunit TOM40 homolog isoform X1 [K11518]
- TOMM40L (118014018): mitochondrial import receptor subunit TOM40B [K11518]
- DERL1 (118015172): derlin-1 [K11519]
- RANBP2 (118008296): E3 SUMO-protein ligase RanBP2 isoform X1 [K12172; EC 2.3.2.-]
- CHMP2B (118017342): charged multivesicular body protein 2b [K12192]
- TANK (118012404): TRAF family member-associated NF-kappa-B activator isoform X1 [K12650]
- 117999072: heterogeneous nuclear ribonucleoprotein A3-like [K12741]
- 118000798: heterogeneous nuclear ribonucleoprotein A1-like [K12741]
- 118001215: heterogeneous nuclear ribonucleoprotein A1-like [K12741]
- 118004210: heterogeneous nuclear ribonucleoprotein A1-like [K12741]
- 118004243: heterogeneous nuclear ribonucleoprotein A1-like [K12741]
- 118005205: heterogeneous nuclear ribonucleoprotein A1-like [K12741]
- HNRNPA1 (118008761): heterogeneous nuclear ribonucleoprotein A1 isoform X1 [K12741]
- HNRNPA1L2 (118009476): heterogeneous nuclear ribonucleoprotein A1-like 2 [K12741]
- 118009942: heterogeneous nuclear ribonucleoprotein A3-like [K12741]
- HNRNPA3 (118012292): heterogeneous nuclear ribonucleoprotein A3 isoform X1 [K12741]
- 118012443: heterogeneous nuclear ribonucleoprotein A1-like [K12741]
- 118014298: heterogeneous nuclear ribonucleoprotein A3-like [K12741]
- 118017295: heterogeneous nuclear ribonucleoprotein A1-like [K12741]
- 118022456: heterogeneous nuclear ribonucleoprotein A1-like [K12741]
- ALYREF (118024161): THO complex subunit 4 [K12881]
- NCBP1 (118017918): nuclear cap-binding protein subunit 1 isoform X1 [K12882]
- SRSF3 (118001630): serine/arginine-rich splicing factor 3 [K12892]
- SRSF7 (118007791): serine/arginine-rich splicing factor 7 isoform X1 [K12896]
- FUS (117999562): RNA-binding protein FUS isoform X1 [K13098]
- HNRNPA2B1 (118020888): heterogeneous nuclear ribonucleoproteins A2\/B1 isoform X1 [K13158]
- MATR3 (118016692): matrin 3 [K13213]
- 118019259: matrin 3 [K13213]
- NOS1 (118018518): nitric oxide synthase, brain [K13240; EC 1.14.13.39]
- NOS2 (118025303): nitric oxide synthase, inducible [K13241; EC 1.14.13.39]
- VCP (118017985): transitional endoplasmic reticulum ATPase isoform X1 [K13525]
- SEC13 (118006015): protein SEC13 homolog isoform X1 [K14004]
- NXF3 (117998978): LOW QUALITY PROTEIN: nuclear RNA export factor 3 [K14284]
- NXF1 (118015957): nuclear RNA export factor 1 isoform X1 [K14284]
- NXT1 (118011179): NTF2-related export protein 1 [K14285]
- NXT2 (118012009): NTF2-related export protein 2 isoform X1 [K14285]
- NUP50 (117998577): nuclear pore complex protein Nup50 isoform X1 [K14295]
- NUP153 (117997442): nuclear pore complex protein Nup153 isoform X1 [K14296]
- NUP98 (118004198): nuclear pore complex protein Nup98-Nup96 isoform X1 [K14297]
- RAE1 (118023992): mRNA export factor [K14298]
- NUP133 (118012884): nuclear pore complex protein Nup133 isoform X1 [K14300]
- NUP107 (118008594): nuclear pore complex protein Nup107 isoform X1 [K14301]
- NUP37 (117998817): nucleoporin Nup37 isoform X1 [K14302]
- NUP160 (118015849): nuclear pore complex protein Nup160 [K14303]
- NUP85 (118024275): nuclear pore complex protein Nup85 [K14304]
- NUP43 (118001055): nucleoporin Nup43 [K14305]
- NUP62 (117998289): nuclear pore glycoprotein p62 [K14306]
- NUP62CL (118010718): nucleoporin-62 C-terminal-like protein [K14306]
- NUP58 (118009574): nucleoporin p58/p45 isoform X1 [K14307]
- NUP54 (118010431): nucleoporin p54 isoform X1 [K14308]
- NUP93 (118023760): nuclear pore complex protein Nup93 isoform X1 [K14309]
- NUP205 (118021124): nuclear pore complex protein Nup205 [K14310]
- NUP188 (118017605): nucleoporin NUP188 homolog isoform X1 [K14311]
- 118006340: nuclear pore complex protein Nup155 [K14312]
- 118006467: nuclear pore complex protein Nup155 [K14312]
- NUP35 (118012244): nucleoporin NUP35 [K14313]
- NUP210 (118004918): nuclear pore membrane glycoprotein 210 [K14314]
- NUP210L (118013838): nuclear pore membrane glycoprotein 210-like [K14314]
- NDC1 (118019391): nucleoporin NDC1 [K14315]
- 117999481: nuclear envelope pore membrane protein POM 121C-like isoform X1 [K14316]
- POM121L2 (118027237): POM121-like protein 2 [K14316]
- NUP214 (118017576): nuclear pore complex protein Nup214 isoform X1 [K14317]
- NUP88 (117999946): nuclear pore complex protein Nup88 isoform X1 [K14318]
- SQSTM1 (118026511): sequestosome-1 isoform X1 [K14381]
- ACTR1B (118008216): beta-centractin [K16575]
- ACTR1A (118025544): alpha-centractin [K16575]
- ACTR10 (118002312): actin-related protein 10 [K16576]
- ANG (118003512): angiogenin [K16631; EC 3.1.27.-]
- ANXA7 (118021537): annexin A7/11 [K17095]
- ANXA11 (118022215): annexin A7/11 [K17095]
- RB1CC1 (118014818): RB1-inducible coiled-coil protein 1 isoform X1 [K17589]
- ATG14 (118002179): beclin 1-associated autophagy-related key regulator [K17889]
- ATG2B (118002393): autophagy-related protein 2 homolog B isoform X1 [K17906]
- ATG2A (118016016): autophagy-related protein 2 homolog A isoform X1 [K17906]
- WIPI2 (117999311): WD repeat domain phosphoinositide-interacting protein 2 [K17908]
- 118016252: LOW QUALITY PROTEIN: WD repeat domain phosphoinositide-interacting protein 2-like [K17908]
- WIPI1 (118024338): WD repeat domain phosphoinositide-interacting protein 1 [K17908]
- AMBRA1 (118015811): activating molecule in BECN1-regulated autophagy protein 1 isoform X1 [K17985]
- SPG11 (118003301): spatacsin [K19026]
- ATG101 (118008824): autophagy-related protein 101 [K19730]
- OPTN (118021577): optineurin isoform X1 [K19946]
- SIGMAR1 (118018000): sigma non-opioid intracellular receptor 1 isoform X1 [K20719]
- MCU (118021446): calcium uniporter protein, mitochondrial [K20858]
- 118019622: nuclear receptor-binding factor 2 isoform X1 [K21246]
- 118020106: nuclear receptor-binding factor 2 isoform X1 [K21246]
- ULK1 (118018362): LOW QUALITY PROTEIN: serine/threonine-protein kinase ULK1 [K21357; EC 2.7.11.1]
- CHCHD10 (117999833): coiled-coil-helix-coiled-coil-helix domain-containing protein 10 [K22759]
- FIG4 (118001587): polyphosphoinositide phosphatase isoform X1 [K22913; EC 3.1.3.-]
- TARDBP (118020014): TAR DNA-binding protein 43 [K23600]
- C9orf72 (118018046): guanine nucleotide exchange C9orf72 homolog [K23609]
- WDR41 (118016922): WD repeat-containing protein 41 isoform X1 [K23610]
- SMCR8 (118000137): guanine nucleotide exchange protein SMCR8 [K23611]
- ATXN2L (117999653): ataxin-2-like protein isoform X1 [K23625]
- ATXN2 (118018473): LOW QUALITY PROTEIN: ataxin-2 [K23625]
